One subsystem of AGORA2 Campylobacter showae RM3277, a genome-scale metabolic model of Campylobacter showae RM3277, version 2.01: 4 reactions and 7 genes.

1. Acetyl Coenzyme A Acp Transacylase, EC 2.3.1.38
   acyl carrier protein + Acetyl-CoA <=> Acetyl-ACP + CoA  (cytosol)
   Genes: CAMSH0001_RS02605 and CAMSH0001_RS06580
   MetaNetX MNXR35617

2. Malonyl Coenzyme A-Acp Transacylase, EC 2.3.1.85
   acyl carrier protein + Malonyl-CoA <=> CoA + Malonyl-[acyl-carrier protein]  (cytosol)
   Genes: fabD or CAMSH0001_RS03005
   MetaNetX MNXR35619

3. Palmitoyl-CoA:retinol O-acyltransferase
   O2 + Palmitoyl-CoA (n-C16:0CoA) + All-trans-Retinol => Retinyl Palmitate + CoA + H2O  (cytosol)
   Genes: CAMSH0001_RS03990 or pta

4. (5-Glutamyl)-Peptide:Amino-Acid 5-Glutamyltransferase Arachidonic Acid Metabolism, EC 3.4.19.14
   H2O + leukotriene C4(2-) <=> L-glutamate + Leukotriene D4  (cytosol)
   Genes: iadA
   MetaNetX MNXR100134

Genes: CAMSH0001_RS02605, CAMSH0001_RS06580, fabD, CAMSH0001_RS03005, CAMSH0001_RS03990, pta, iadA

Subsystem: Fatty acid oxidation